A KEGG organism pathway
Organism: Kurthia sp. 11kri321 (Prokaryotes > Bacteria > Bacilli > Kurthia)
The steps and any description are KEGG's general ones. This genome's genes are matched to them by orthology.

Interactions and regulation (reference wiring, genes placed by orthology)
* Key: -> activation, -| inhibition, => induced expression, =| repressed expression, --- binding, -+- dissociation, ..> indirect effect, -/- lost interaction, ... state change.
* Sulfate/Thiosulfate is linked to the complex of cysA + cysW + cysT (relation type not given)
* Orthophosphate is linked to the complex of pstB + pstA + pstC + pstS (relation type not given)
* Teichoic acid is linked to the complex of tagH + ASO14_2493 [tagG] (relation type not given)
* Alkanesulfonate is linked to the complex of ssuB + ASO14_2739 [ssuC] + ASO14_2740 [ssuA] (relation type not given)
* 4-Amino-5-hydroxymethyl-2-methylpyrimidine/N-Formyl-4-amino-5-aminomethyl-2-methylpyrimidine is linked to the complex of ASO14_1581 [thiZ] + ASO14_1580 [thiX] + ASO14_1579 [thiY] (relation type not given)
* Hemine is linked to the complex of ASO14_199 [hrtA] + ASO14_200 [hrtB] (relation type not given)
* Spermidine/Putrescine is linked to the complex of ASO14_2287 [potA] + ASO14_2288 [potB] + ASO14_2289 [potC] + ASO14_2290 [potD] (relation type not given)
* Fe3+ is linked to the complex of ASO14_1518 [afuC] + ASO14_1517 [afuB] + ASO14_1516 [afuA] (relation type not given)
* Molybdate is linked to the complex of modB + modA (relation type not given)
* L-Cystine is linked to the complex of ASO14_805 [tcyC] + ASO14_804 [tcyB] + ASO14_803 [tcyA] (relation type not given)
* L-Cystine is linked to the complex of tcyN + ASO14_2720 [tcyM] + ASO14_2721 [tcyL] + ASO14_2722 [tcyK] (relation type not given)
* Bacitracin is linked to the complex of ASO14_1407 [bceA]/ASO14_2777 [bceA] + ASO14_1406 [bceB]/ASO14_2776 [bceB] (relation type not given)
* Maltose/Maltodextrin is linked to ASO14_1954 [msmX] (relation type not given)
* Betaine/Choline/L-Proline is linked to the complex of proV + ASO14_2040 [proW] + ASO14_2039 [proX] (relation type not given)
* Betaine/Choline/L-Proline is linked to the complex of proV + ASO14_2761 [opuBD]/ASO14_2763 [opuBD] + opuCC (relation type not given)
* Galactose oligosaccharide/Cyclomaltodextrin/Maltodextrin is linked to ASO14_1954 [msmX] (relation type not given)
* L-Lysine is linked to the complex of ASO14_2986 [lysY] + ASO14_2985 [lysX2] + ASO14_2984 [lysX1] (relation type not given)
* L-Valine/L-Leucine/L-Isoleucine is linked to the complex of ASO14_3001 [livF] + ASO14_3000 [livG] + ASO14_2999 [livM] + ASO14_2998 [livH] + ASO14_2997 [livK] (relation type not given)
* Melibiose/Raffinose/Isomaltotriose is linked to ASO14_1954 [msmX] (relation type not given)
* Mannitol/D-Sorbitol is linked to ASO14_1954 [msmX] (relation type not given)
* D-Methionine is linked to the complex of metN/ASO14_2614 [metN] + ASO14_2615 [metI]/ASO14_678 [metI] + ASO14_2613 [metQ]/ASO14_679 [metQ] (relation type not given)
* Sucrose/Maltose/alpha,alpha-Trehalose is linked to ASO14_1954 [msmX] (relation type not given)
* Oligopeptide is linked to the complex of ASO14_537 [oppF]/ASO14_542 [oppF] + ASO14_536 [oppD]/ASO14_541 [oppD] + ASO14_535 [oppC]/ASO14_540 [oppC] + ASO14_534 [oppB]/ASO14_539 [oppB] + oppA (relation type not given)
* Cellobiose is linked to ASO14_1954 [msmX] (relation type not given)
* alpha-1,5-L-Arabinobiose/alpha-1,5-L-Arabinotriose/alpha-1,5-L-Arabinotetraose is linked to ASO14_1954 [msmX] (relation type not given)
* Chitobiose is linked to ASO14_1954 [msmX] (relation type not given)
* D-Glucose/D-Mannose is linked to ASO14_1954 [msmX] (relation type not given)
* Adenosine/Inosine/Uridine is linked to the complex of ASO14_2092 [bmpA] + ASO14_2089 [nupC] + ASO14_2091 [nupA] + ASO14_2090 [nupB] (relation type not given)
* Zinc cation is linked to the complex of ASO14_1145 [znuC] + ASO14_1146 [znuB] + ASO14_781 [znuA]/ASO14_1733 [znuA] (relation type not given)
* Manganese/Zinc cation is linked to the complex of ASO14_965 [psaB] + ASO14_964 [psaC] + ssaB (relation type not given)
* Cobalt ion is linked to the complex of cbiQ + cbiM + cbiO1 + cbiN (relation type not given)
* Nickel is linked to the complex of cbiQ + cbiM + cbiO1 (relation type not given)
* Biotin is linked to ASO14_2654 [bioY]/ASO14_2934 [bioY]/ASO14_2010 [bioY] (relation type not given)
* Biotin is linked to the complex of ASO14_66 [ecfT]/ASO14_1470 [ecfT] + ASO14_64 [ecfA1] + ASO14_2654 [bioY]/ASO14_2934 [bioY]/ASO14_2010 [bioY] + ASO14_65 [ecfA2] (relation type not given)

Genes
* ASO14_2316: sulfate ABC transporter, sulfate-binding family protein [K23163]
* cysT (ASO14_2317): sulfate ABC transporter, permease protein CysT [K02046]
* cysW (ASO14_2318): sulfate ABC transporter, permease protein CysW [K02047]
* cysA (ASO14_2319): sulfate ABC transporter, ATP-binding family protein [K02045; EC 7.3.2.3]
* ASO14_2740: ABC transporter, substrate-binding, aliphatic sulfonates family protein [K15553]
* ASO14_2739: binding--dependent transport system inner membrane component family protein [K15554]
* ssuB (ASO14_2738): aliphatic sulfonates import ATP-binding protein SsuB [K15555; EC 7.6.2.14]
* ASO14_1579: NMT1/THI5 like family protein [K15598]
* ASO14_1580: binding--dependent transport system inner membrane component family protein [K15599]
* ASO14_1581: ABC transporter family protein [K15600]
* modA (ASO14_134): molybdate ABC transporter, periplasmic molybdate-binding protein [K02020]
* modB (ASO14_133): molybdate ABC transporter, permease protein [K02018]
* ASO14_1516: bacterial extracellular solute-binding family protein [K02012]
* ASO14_1517: binding--dependent transport system inner membrane component family protein [K02011]
* ASO14_1518: ABC transporter family protein [K02010; EC 7.2.2.7]
* ASO14_2290: bacterial extracellular solute-binding family protein [K11069]
* ASO14_2289: binding--dependent transport system inner membrane component family protein [K11070]
* ASO14_2288: binding--dependent transport system inner membrane component family protein [K11071]
* ASO14_2287: polyamine ABC transporter, ATP-binding family protein [K11072; EC 7.6.2.11]
* ASO14_2039: substrate binding domain of ABC-type glycine betaine transport system family protein [K02002]
* ASO14_2040: binding--dependent transport system inner membrane component family protein [K02001]
* proV (ASO14_2041): glycine betaine/L-proline transport ATP binding subunit [K02000; EC 7.6.2.9]
* opuCC (ASO14_2762): glycine betaine/carnitine/choline ABC transporter [K05845]
* ASO14_2761: binding--dependent transport system inner membrane component family protein [K05846]
* ASO14_2763: binding--dependent transport system inner membrane component family protein [K05846]
* proV (ASO14_2764): glycine betaine/L-proline transport ATP binding subunit [K05847; EC 7.6.2.9]
* ASO14_1954: ABC transporter family protein [K10112; EC 7.5.2.-]
* ASO14_2092: basic membrane family protein [K07335]
* ASO14_2090: branched-chain amino acid transport system / permease component family protein [K23535]
* ASO14_2089: branched-chain amino acid transport system / permease component family protein [K23536]
* ASO14_2091: ABC transporter family protein [K23537]
* pstS (ASO14_1159): phosphate binding family protein [K02040]
* pstC (ASO14_1160): phosphate ABC transporter, permease protein PstC [K02037]
* pstA (ASO14_1161): phosphate ABC transporter, permease protein PstA [K02038]
* pstB (ASO14_1162): phosphate ABC transporter, ATP-binding protein [K02036; EC 7.3.2.1]
* ASO14_803: bacterial extracellular solute-binding s, 3 family protein [K02424]
* ASO14_804: amino ABC transporter, permease, 3-TM region, His/Glu/Gln/Arg/opine family domain protein [K10009]
* ASO14_805: ABC transporter family protein [K10010; EC 7.4.2.1]
* ASO14_2722: bacterial extracellular solute-binding s, 3 family protein [K16957]
* ASO14_2721: amino ABC transporter, permease, 3-TM region, His/Glu/Gln/Arg/opine family domain protein [K16958]
* ASO14_2720: amino ABC transporter, permease, 3-TM region, His/Glu/Gln/Arg/opine family domain protein [K16959]
* tcyN (ASO14_2723): L-cystine import ATP-binding protein TcyN [K16960; EC 7.4.2.1]
* ASO14_2984: bacterial extracellular solute-binding s, 3 family protein [K17073]
* ASO14_2985: amino ABC transporter, permease, 3-TM region, His/Glu/Gln/Arg/opine family domain protein [K17074]
* ASO14_2986: ABC transporter family protein [K17076]
* ASO14_2997: receptor ligand binding region family protein [K01999]
* ASO14_2998: branched-chain amino acid transport system / permease component family protein [K01997]
* ASO14_2999: branched-chain amino acid transport system / permease component family protein [K01998]
* ASO14_3000: ABC transporter family protein [K01995]
* ASO14_3001: ABC transporter family protein [K01996]
* ASO14_2613: NMT1/THI5 like family protein [K02073]
* ASO14_679: NLPA lipofamily protein [K02073]
* ASO14_2615: binding--dependent transport system inner membrane component family protein [K02072]
* ASO14_678: binding--dependent transport system inner membrane component family protein [K02072]
* ASO14_2614: ABC transporter family protein [K02071]
* metN (ASO14_677): methionine import ATP-binding protein MetN [K02071]
* oppA (ASO14_538): oligopeptide-binding protein oppA [K15580]
* ASO14_534: binding--dependent transport system inner membrane component family protein [K15581]
* ASO14_539: binding--dependent transport system inner membrane component family protein [K15581]
* ASO14_535: binding--dependent transport system inner membrane component family protein [K15582]
* ASO14_540: binding--dependent transport system inner membrane component family protein [K15582]
* ASO14_536: hypothetical protein [K15583]
* ASO14_541: hypothetical protein [K15583]
* ASO14_537: ABC transporter family protein [K10823]
* ASO14_542: ABC transporter family protein [K10823]
* ASO14_781: periplasmic solute binding family protein [K09815]
* ASO14_1733: yodA lipocalin-like domain protein [K09815]
* ASO14_1146: ABC 3 transport family protein [K09816]
* ASO14_1145: ABC transporter family protein [K09817; EC 7.2.2.20]
* ssaB (ASO14_963): manganese ABC transporter substrate-binding lipoprotein [K19971]
* ASO14_964: ABC 3 transport family protein [K19972]
* ASO14_965: ABC transporter family protein [K10830; EC 7.2.2.5]
* cbiN (ASO14_1791): cobalt transport family protein [K02009]
* cbiM (ASO14_1790): cobalamin biosynthesis protein CbiM [K02007]
* cbiQ (ASO14_1792): cobalt ABC transporter, permease protein CbiQ [K02008]
* cbiO1 (ASO14_1793): cobalt import ATP-binding protein CbiO 1 [K02006]
* ASO14_2654: bioY family protein [K03523]
* ASO14_2934: bioY family protein [K03523]
* ASO14_2010: bioY family protein [K03523]
* ASO14_66: cobalt transport family protein [K16785]
* ASO14_1470: cobalt transport family protein [K16785]
* ASO14_64: ABC transporter family protein [K16786; EC 7.-.-.-]
* ASO14_65: ABC transporter family protein [K16787; EC 7.-.-.-]
* ASO14_2493: ABC-2 type transporter family protein [K09692]
* tagH (ASO14_2492): teichoic acids export ATP-binding protein TagH [K09693; EC 7.5.2.4]
* ASO14_200: ftsX-like permease family protein [K09813]
* ASO14_199: ABC transporter family protein [K09814; EC 7.6.2.-]
* ASO14_1406: ftsX-like permease family protein [K11632]
* ASO14_2776: ftsX-like permease family protein [K11632]
* ASO14_1407: ABC transporter family protein [K11631]
* ASO14_2777: ABC transporter family protein [K11631]
* ASO14_362: ABC-2 transporter family protein [K19341]
* ASO14_363: ABC transporter family protein [K19340]
* ftsX (ASO14_2395): cell division protein ftsX [K09811]
* ftsE (ASO14_2396): cell division ATP-binding protein FtsE [K09812]
* ASO14_2751: ftsX-like permease family protein [K16918]
* ASO14_2752: ABC transporter family protein [K16920]
* ASO14_525: ABC transporter family protein [K18889]
* ASO14_526: putative multidrug resistance ABC transporter ATP-binding/permease protein YheH [K18890]
* ASO14_180: ABC transporter family protein [K18104; EC 7.6.2.2]
* ASO14_2651: ABC transporter family protein [K18887]
* ASO14_1324: ABC transporter family protein [K18887]
* ASO14_2650: ABC transporter family protein [K18888]
* ASO14_1325: ABC transporter family protein [K18888]
* cydC (ASO14_198): thiol reductant ABC exporter, CydC subunit [K16012]
* cydD (ASO14_197): thiol reductant ABC exporter, CydD subunit [K16013]
* ASO14_2581: miro-like family protein [K18231]

This pathway is ABC transporters - Kurthia sp. 11kri321.
KEGG pathway kur02010
Class: Environmental Information Processing > Membrane transport
